Pathway: MAPK signaling pathway - plant - Cyanidioschyzon merolae
KEGG pathway cme04016
Organism: Cyanidioschyzon merolae (Eukaryotes > Plants > Red algae > Bangiophyceae)
Genes are placed on KEGG's reference pathway by orthology. The organism may not use every step.
Class: Environmental Information Processing > Signal transduction

[Genes]
- CYME_CMK060C: nucleoside-diphosphate kinase [K00940; EC 2.7.4.6]
- CYME_CML110C: nucleoside-diphosphate kinase [K00940; EC 2.7.4.6]
- CYME_CMP215C: copper-transporting ATPase [K17686; EC 7.2.2.8]
- CYME_CMI050C: catalase [K03781; EC 1.11.1.6]
- CYME_CME034C: similar to calmodulin [K02183]
- CYME_CMK219C: calmodulin [K02183]
